# Enzyme classification > EC_1 oxidoreductases > EC_1.3 oxidoreductase acting on CH-CH group of donor

Organism: Carpinus fangiana
Source: MapMan bin assignment (PLAZA 5.0)

Genes assigned to this bin (45):
- Cfa000368
- Cfa000369
- Cfa001181
- Cfa003015
- Cfa003368
- Cfa003369
- Cfa004331
- Cfa004332
- Cfa004984
- Cfa005474
- Cfa006297
- Cfa007426
- Cfa008494
- Cfa008495
- Cfa008497
- Cfa008498
- Cfa008499
- Cfa008500
- Cfa008501
- Cfa008502
- Cfa008503
- Cfa008504
- Cfa010470
- Cfa010471
- Cfa012564
- Cfa012565
- Cfa012569
- Cfa012920
- Cfa012984
- Cfa012988
- Cfa014391
- Cfa018175
- Cfa018177
- Cfa021670
- Cfa021795
- Cfa022713
- Cfa022808
- Cfa024883
- Cfa024890
- Cfa025024
- Cfa025310
- Cfa025513
- Cfa026122
- Cfa026224
- Cfa027299

Identifier: 50.1.3
Parent bin: Enzyme classification > EC_1 oxidoreductases
